Organism: Penicillium coprophilum. Proteins placed by automatic annotation (unreviewed entries).

Sub-pathway: L-valine from pyruvate
Step 1 of 4: acetolactate synthase (EC 2.2.1.6). Genes: PENCOP_c021G05567 (A0A1V6U782), PENCOP_c005G01298 (A0A1V6URP8)
  2 pyruvate + H(+) = (2S)-2-acetolactate + CO2 [RHEA:25249]
Step 2 of 4: ketol-acid reductoisomerase (NADP(+)) (EC 1.1.1.86); ketol-acid reductoisomerase [NAD(P)(+)] (EC 1.1.1.383). Genes: PENCOP_c008G05612 (A0A1V6UIQ2)
  (2R)-2,3-dihydroxy-3-methylbutanoate + NADP(+) = (2S)-2-acetolactate + NADPH + H(+) [RHEA:22068]
  (2R,3R)-2,3-dihydroxy-3-methylpentanoate + NADP(+) = (S)-2-ethyl-2-hydroxy-3-oxobutanoate + NADPH + H(+) [RHEA:13493]
Step 3 of 4: dihydroxy-acid dehydratase (EC 4.2.1.9). Genes: PENCOP_c004G04067 (A0A1V6UUY5)
  (2R,3R)-2,3-dihydroxy-3-methylpentanoate = (S)-3-methyl-2-oxopentanoate + H2O [RHEA:27694]
  (2R)-2,3-dihydroxy-3-methylbutanoate = 3-methyl-2-oxobutanoate + H2O [RHEA:24809]

Not placed at a step:
Other members. Genes: PENCOP_c012G00357 (A0A1V6UCI3)

Pathway: L-valine biosynthesis (amino-acid biosynthesis) in Penicillium coprophilum.
